LPS lipid A biosynthesis in Chloracidobacterium thermophilum B

Class: Bacterial outer membrane biogenesis. Proteins placed by automatic annotation (unreviewed entries).

Member: glucosamine-1-phosphate N-acetyltransferase (EC 2.3.1.157); UDP-N-acetylglucosamine diphosphorylase (EC 2.7.7.23). Genes: glmU (Cabther_A0219, G2LHT1)
  alpha-D-glucosamine 1-phosphate + acetyl-CoA = N-acetyl-alpha-D-glucosamine 1-phosphate + CoA + H(+) [RHEA:13725]
  N-acetyl-alpha-D-glucosamine 1-phosphate + UTP + H(+) = UDP-N-acetyl-alpha-D-glucosamine + diphosphate [RHEA:13509]
Member: UDP-3-O-(3-hydroxymyristoyl)glucosamine N-acyltransferase (EC 2.3.1.191). Genes: lpxD (Cabther_A1128, G2LII4), lpxD (Cabther_A2081, G2LJD5)
  a UDP-3-O-[(3R)-3-hydroxyacyl]-alpha-D-glucosamine + a (3R)-hydroxyacyl-[ACP] = a UDP-2-N,3-O-bis[(3R)-3-hydroxyacyl]-alpha-D-glucosamine + holo-[ACP] + H(+) [RHEA:53836]
Member: lipid-A-disaccharide synthase (EC 2.4.1.182). Genes: lpxB (Cabther_A0658, G2LFL4)
  a lipid X + a UDP-2-N,3-O-bis[(3R)-3-hydroxyacyl]-alpha-D-glucosamine = a lipid A disaccharide + UDP + H(+) [RHEA:67828]
